A KEGG organism pathway
Organism: Allobranchiibius sp. GilTou73 (Prokaryotes > Bacteria > Actinomycetota > Allobranchiibius)
Derived from the reference map by orthology, which does not show that the pathway is active here.

Reaction sequence 1 (genes listed for only part of it):
1) CO2 + D-Ribulose 1,5-bisphosphate => 3-Phospho-D-glycerate. Reaction R00024. No gene is listed for this step.
2) 3-Phospho-D-glycerate => 3-Phospho-D-glyceroyl phosphate. ATP + 3-Phospho-D-glycerate <=> ADP + 3-Phospho-D-glyceroyl phosphate (R01512, EC 2.7.2.3). Catalysed by phosphoglycerate kinase: LVQ62_11975.
3) 3-Phospho-D-glyceroyl phosphate => D-Glyceraldehyde 3-phosphate. D-Glyceraldehyde 3-phosphate + Orthophosphate + NAD+ <=> 3-Phospho-D-glyceroyl phosphate + NADH + H+ (R01061, EC 1.2.1.12). Catalysed by glyceraldehyde 3-phosphate dehydrogenase (phosphorylating): gap (LVQ62_11970).
4) D-Glyceraldehyde 3-phosphate <=> Glycerone phosphate (R01015, EC 5.3.1.1). Catalysed by triosephosphate isomerase (TIM): LVQ62_02140, tpiA (LVQ62_11980).
5) D-Glyceraldehyde 3-phosphate + Glycerone phosphate => D-Fructose 1,6-bisphosphate. D-Fructose 1,6-bisphosphate <=> Glycerone phosphate + D-Glyceraldehyde 3-phosphate (R01068, EC 4.1.2.13). Catalysed by fructose-bisphosphate aldolase, class II: fbaA (LVQ62_05805), LVQ62_06120.
6) D-Fructose 1,6-bisphosphate => D-Fructose 6-phosphate. D-Fructose 1,6-bisphosphate + H2O <=> D-Fructose 6-phosphate + Orthophosphate (R00762, EC 3.1.3.11). Catalysed by fructose-1,6-bisphosphatase II: glpX (LVQ62_07530).
7) D-Fructose 6-phosphate + D-Glyceraldehyde 3-phosphate <=> D-Erythrose 4-phosphate + D-Xylulose 5-phosphate (R01067, EC 2.2.1.1). Catalysed by transketolase: tkt (LVQ62_12030).
8) D-Erythrose 4-phosphate + Glycerone phosphate => Sedoheptulose 1,7-bisphosphate. Sedoheptulose 1,7-bisphosphate <=> Glycerone phosphate + D-Erythrose 4-phosphate (R01829, EC 4.1.2.13). Catalysed by fructose-bisphosphate aldolase, class II: fbaA, LVQ62_06120.
9) From the product of step 7: D-Erythrose 4-phosphate + D-Fructose 6-phosphate => Sedoheptulose 7-phosphate + D-Glyceraldehyde 3-phosphate. Sedoheptulose 7-phosphate + D-Glyceraldehyde 3-phosphate <=> D-Erythrose 4-phosphate + D-Fructose 6-phosphate (R08575, EC 2.2.1.2). Catalysed by transaldolase: tal (LVQ62_12025).
10) From the product of step 8: Sedoheptulose 1,7-bisphosphate => Sedoheptulose 7-phosphate. Reaction R01845. No gene is listed for this step.
11) Sedoheptulose 7-phosphate + D-Glyceraldehyde 3-phosphate <=> D-Ribose 5-phosphate + D-Xylulose 5-phosphate (R01641, EC 2.2.1.1). Catalysed by transketolase: tkt.
12) D-Ribose 5-phosphate <=> D-Ribulose 5-phosphate (R01056, EC 5.3.1.6). Catalysed by ribose 5-phosphate isomerase B: LVQ62_02145, LVQ62_09320.
13) From the product of step 11: D-Xylulose 5-phosphate => D-Ribulose 5-phosphate. D-Ribulose 5-phosphate <=> D-Xylulose 5-phosphate (R01529, EC 5.1.3.1). Catalysed by ribulose-phosphate 3-epimerase: rpe (LVQ62_13495).
14) D-Ribulose 5-phosphate => D-Ribulose 1,5-bisphosphate. Reaction R01523. No gene is listed for this step.

Further reactions:
* Oxaloacetate => (S)-Malate. (S)-Malate + NAD+ <=> Oxaloacetate + NADH + H+ (R00342, EC 1.1.1.37). Catalysed by malate dehydrogenase: LVQ62_07845.

This pathway is Carbon fixation in photosynthetic organisms - Allobranchiibius sp. GilTou73.
KEGG pathway alx00710
Class: Metabolism > Energy metabolism
